Pathway: Mismatch repair - Calliphora vicina (urban bluebottle blowfly)
KEGG pathway cvj03430
Organism: Calliphora vicina (urban bluebottle blowfly) (Eukaryotes > Animals > Insects > Diptera)
Derived from the reference map by orthology, which does not show that the pathway is active here.
Only part of this genome's gene assignments is listed here.
Class: Genetic Information Processing > Replication and repair

[Genes]
  PolD1 (135953074): DNA polymerase delta subunit 1 [K02327; EC 2.7.7.7]
  PolD2 (135961761): DNA polymerase delta subunit 2 [K02328]
  mtSSB (135959435): single-strand DNA-binding protein [K03111]
  PolD3 (135950195): DNA polymerase delta subunit 3 [K03504]
  PCNA2 (135951997): proliferating cell nuclear antigen [K04802]
  RpA-70 (135964063): replication factor A1 [K07466]
  Mlh1 (135960237): DNA mismatch repair protein MLH1 [K08734]
  spel1 (135952106): DNA mismatch repair protein MSH2 [K08735]
  Msh6 (135955034): DNA mismatch repair protein MSH6 [K08737]
  RPA3 (135951416): replication factor A3 [K10740]
  tos (135952536): exonuclease 1 [K10746; EC 3.1.-.-]
  Gnf1 (135957932): replication factor C subunit 1 [K10754]
  135948802: replication factor C subunit 2/4 [K10755]
  RfC4 (135956521): replication factor C subunit 2/4 [K10755]
  135956953: replication factor C subunit 3/5 [K10756]
  RfC38 (135958172): replication factor C subunit 3/5 [K10756]
  Pms2 (135959947): DNA mismatch repair protein PMS2 [K10858]
